Lipoprotein biosynthesis (diacylglyceryl transfer) in Mesosutterella multiformis

Class: Protein modification. Proteins placed by automatic annotation (unreviewed entries).

Member: phosphatidylglycerol--prolipoprotein diacylglyceryl transferase (EC 2.5.1.145). Genes: umpA (MESMUL_08540, A0A388SDI6)
  L-cysteinyl-[prolipoprotein] + a 1,2-diacyl-sn-glycero-3-phospho-(1'-sn-glycerol) = an S-1,2-diacyl-sn-glyceryl-L-cysteinyl-[prolipoprotein] + sn-glycerol 1-phosphate + H(+) [RHEA:56712]
